Organism: Setaria italica
Source: MapMan bin assignment (PLAZA 5.0)

Genes assigned to this bin (1):
- Seita.6G022100

MapMan bin: Photosynthesis > photophosphorylation > photosystem II > photosynthetic acclimation > non-photochemical quenching (NPQ) > qE/qZ-type quenching > regulatory protein (DLDG1)
Identifier: 1.1.1.5.3.1.5
Parent bin: Photosynthesis > photophosphorylation > photosystem II > photosynthetic acclimation > non-photochemical quenching (NPQ) > qE/qZ-type quenching
